# Xylene degradation - Azospirillum ramasamyi
KEGG pathway azm00622
Organism: Azospirillum ramasamyi (Prokaryotes > Bacteria > Alphaproteobacteria > Azospirillum)
Derived from the reference map by orthology, which does not show that the pathway is active here.
Class: Metabolism > Xenobiotics biodegradation and metabolism

## Benzoate degradation, benzoate => catechol / methylbenzoate => methylcatechol (module M00551, complete in this genome)
(1) Benzoate => (1R,6S)-1,6-Dihydroxycyclohexa-2,4-diene-1-carboxylate. Benzoate + NADH + H+ + Oxygen <=> (1R,6S)-1,6-Dihydroxycyclohexa-2,4-diene-1-carboxylate + NAD+ (R05621, EC 1.14.12.10). Catalysed by benzoate/toluate 1,2-dioxygenase subunit alpha: benA (DM194_25875); benzoate/toluate 1,2-dioxygenase subunit beta: benB (DM194_25870); benzoate/toluate 1,2-dioxygenase reductase component: DM194_25865.
(2) (1R,6S)-1,6-Dihydroxycyclohexa-2,4-diene-1-carboxylate => Catechol. (1R,6S)-1,6-Dihydroxycyclohexa-2,4-diene-1-carboxylate + NAD+ <=> Catechol + NADH + CO2 + H+ (R00813, EC 1.3.1.25). Catalysed by dihydroxycyclohexadiene carboxylate dehydrogenase: DM194_25860.
(3) New starting compound: Toluate => cis-1,2-Dihydroxy-4-methylcyclohexa-3,5-diene-1-carboxylate. Toluate + Oxygen + NADH + H+ <=> cis-1,2-Dihydroxy-4-methylcyclohexa-3,5-diene-1-carboxylate + NAD+ (R05290, EC 1.14.12.-). Catalysed by benzoate/toluate 1,2-dioxygenase subunit alpha: benA; benzoate/toluate 1,2-dioxygenase subunit beta: benB; benzoate/toluate 1,2-dioxygenase reductase component: DM194_25865.
(4) cis-1,2-Dihydroxy-4-methylcyclohexa-3,5-diene-1-carboxylate => 4-Methylcatechol. cis-1,2-Dihydroxy-4-methylcyclohexa-3,5-diene-1-carboxylate + NAD+ <=> 4-Methylcatechol + CO2 + NADH + H+ (R05292, EC 1.3.1.67). Catalysed by dihydroxycyclohexadiene carboxylate dehydrogenase: DM194_25860.
(5) New starting compound: o-Toluate => 1,2-Dihydroxy-6-methylcyclohexa-3,5-dienecarboxylate. o-Toluate + Oxygen + NADH + H+ <=> 1,2-Dihydroxy-6-methylcyclohexa-3,5-dienecarboxylate + NAD+ (R05428, EC 1.14.12.-). Catalysed by benzoate/toluate 1,2-dioxygenase subunit alpha: benA; benzoate/toluate 1,2-dioxygenase subunit beta: benB; benzoate/toluate 1,2-dioxygenase reductase component: DM194_25865.
(6) 1,2-Dihydroxy-6-methylcyclohexa-3,5-dienecarboxylate => 2,3-Dihydroxytoluene. 1,2-Dihydroxy-6-methylcyclohexa-3,5-dienecarboxylate + NAD+ <=> 2,3-Dihydroxytoluene + NADH + CO2 + H+ (R05314, EC 1.3.1.68). Catalysed by dihydroxycyclohexadiene carboxylate dehydrogenase: DM194_25860.
(7) New starting compound: m-Methylbenzoate => 1,6-Dihydroxy-5-methylcyclohexa-2,4-dienecarboxylate. m-Methylbenzoate + NADH + Oxygen + H+ <=> 1,6-Dihydroxy-5-methylcyclohexa-2,4-dienecarboxylate + NAD+ (R05665, EC 1.14.12.-). Catalysed by benzoate/toluate 1,2-dioxygenase subunit alpha: benA; benzoate/toluate 1,2-dioxygenase subunit beta: benB; benzoate/toluate 1,2-dioxygenase reductase component: DM194_25865.
(8) 1,6-Dihydroxy-5-methylcyclohexa-2,4-dienecarboxylate => 2,3-Dihydroxytoluene. 1,6-Dihydroxy-5-methylcyclohexa-2,4-dienecarboxylate + NAD+ <=> 2,3-Dihydroxytoluene + CO2 + NADH + H+ (R05309, EC 1.3.1.-). Catalysed by dihydroxycyclohexadiene carboxylate dehydrogenase: DM194_25860.

## Further reactions
  2-Hydroxy-2,4-pentadienoate => 4-Hydroxy-2-oxopentanoate. 2-Hydroxy-2,4-pentadienoate + H2O <=> 4-Hydroxy-2-oxopentanoate (R02601, EC 4.2.1.80). Catalysed by 2-keto-4-pentenoate hydratase: DM194_25065.
  2-Hydroxy-5-methyl-cis,cis-muconate <=> 2-Oxo-5-methyl-cis-muconate (R05389, EC 5.3.2.6). Catalysed by 4-oxalocrotonate tautomerase: DM194_04680.
  Toluate => cis-1,2-Dihydroxy-4-methylcyclohexa-3,5-diene-1-carboxylate. Toluate + Oxygen + NADPH + H+ <=> cis-1,2-Dihydroxy-4-methylcyclohexa-3,5-diene-1-carboxylate + NADP+ (R05291, EC 1.14.12.-). Catalysed by benzoate/toluate 1,2-dioxygenase subunit alpha: benA; benzoate/toluate 1,2-dioxygenase subunit beta: benB; benzoate/toluate 1,2-dioxygenase reductase component: DM194_25865.
  cis-1,2-Dihydroxy-4-methylcyclohexa-3,5-diene-1-carboxylate => 4-Methylcatechol. cis-1,2-Dihydroxy-4-methylcyclohexa-3,5-diene-1-carboxylate + NADP+ <=> 4-Methylcatechol + CO2 + NADPH + H+ (R05293, EC 1.3.1.67). Catalysed by dihydroxycyclohexadiene carboxylate dehydrogenase: DM194_25860.

## Modules complete in this genome
  Benzoate degradation, benzoate => catechol / methylbenzoate => methylcatechol (M00551)
